Photosynthesis > photophosphorylation > cyclic electron flow > PGR5-PGRL1 complex > component PGRL1
Pisum sativum, MapMan bin assignment (PLAZA 5.0)

Identifier: 1.1.6.1.2
Parent bin: Photosynthesis > photophosphorylation > cyclic electron flow > PGR5-PGRL1 complex

Genes assigned to this bin (3):
- Psat2g180880
- Psat4g068320
- Psat6g136800
